Proline degradation

Organism: Saccharum spontaneum
Source: Plant Reactome R-SSP-1119337; GO: L-proline catabolic process (GO:0006562)

Inferred computationally, by protein orthology, from the curated rice pathway; names of forms and residue numbers follow that pathway's proteins.

Part of: Amino acid catabolism

Steps:

Step 1: 1-pyrroline-5-carboxylate dehydrogenase
Inputs: H2O + 1PYR-5COOH [mitochondrial matrix] + NAD+ [mitochondrial matrix]
Outputs: NADH [mitochondrial matrix] + L-Glu [mitochondrial matrix]
Catalyst: Aldehyde dehydrogenase [mitochondrial matrix], L-glutamate gamma-semialdehyde dehydrogenase (NAD+) activity (EC 1.2.1.88)
Where:
  1PYR-5COOH = (S)-1-pyrroline-5-carboxylate
  L-Glu = L-glutamate(1-)
  Aldehyde dehydrogenase = any of Sspon.02G0013900-3D, Sspon.04G0004330-2B, Homologues of Succinate-semialdehyde dehydrogenase
  Homologues of Succinate-semialdehyde dehydrogenase = any of Sspon.04G0017250-3C, Sspon.04G0017250-4D

Genes (4): Sspon.02G0013900-3D, Sspon.04G0004330-2B, Sspon.04G0017250-3C, Sspon.04G0017250-4D